Aggregatibacter segnis ATCC 33393 NCTC10977
===========================================

Carbohydrate-active enzymes of this genome, by CAZy family (locus or protein name [GenBank protein]).
Taxonomy ID: 888057
Lineage: cellular organisms; Bacteria; Pseudomonadati; Pseudomonadota; Gammaproteobacteria; Pasteurellales; Pasteurellaceae; Aggregatibacter; Aggregatibacter segnis
Glycoside Hydrolases (GH) in 13 proteins; GlycosylTransferases (GT) in 27 proteins; Carbohydrate Esterases (CE) in 2 proteins; Carbohydrate-Binding Modules (CBM) in 4 proteins

GH3
  NCTC10977_00024 (NagZ) [SQH63541.1]
GH23
  NCTC10977_00874 (MltF) [SQH64347.1]
  NCTC10977_00187 (EmtA) [SQH63697.1]
  NCTC10977_01019 (SlT) [SQH64487.1]
GH24
  NCTC10977_01668 [SQH65101.1]
GH32
  NCTC10977_01558 (ScrB) [SQH65007.1]
GH77
  NCTC10977_01405 (MalQ) [SQH64859.1]
GH77+GT35
  NCTC10977_01121 (Malp_1) [SQH64588.1]
GH102
  NCTC10977_01911 (MltA) [SQH65335.1]
GH103
  NCTC10977_01275 (MltB) [SQH64729.1]
GHnc
  NCTC10977_00796 (YceG) [SQH64275.1]
GT2
  NCTC10977_01273 [SQH64727.1]
  NCTC10977_00648 (SunS) [SQH64127.1]
  NCTC10977_01274 (PimF) [SQH64728.1]
  NCTC10977_00727 (KfoC) [SQH64206.1]
  NCTC10977_00667 [SQH64146.1]
GT4
  NCTC10977_00731 (TagE) [SQH64210.1]
  NCTC10977_00730 [SQH64209.1]
GT5
  NCTC10977_01409 (GlgA) [SQH64863.1]
GT9
  NCTC10977_00376 (RfaF) [SQH63879.1]
  NCTC10977_00605 (Rfaq_1) [SQH64085.1]
  NCTC10977_00728 (Rfaq_3) [SQH64207.1]
  NCTC10977_00652 (Rfaq_2) [SQH64131.1]
GT19
  NCTC10977_00780 (LpxB) [SQH64259.1]
GT25
  NCTC10977_00729 [SQH64208.1]
  NCTC10977_01271 [SQH64725.1]
GT28
  NCTC10977_00977 (MurG) [SQH64446.1]
GT30
  NCTC10977_00649 (WaaA) [SQH64128.1]
GT32
  NCTC10977_00835 [SQH64314.1]
GT35
  NCTC10977_01410 (Malp_2) [SQH64864.1]
GT51
  NCTC10977_01615 (MrcB) [SQH65053.1]
  NCTC10977_00715 (MrcA) [SQH64194.1]
  NCTC10977_01017 (PbpD) [SQH64485.1]
  NCTC10977_01070 (PonA) [SQH64538.1]
GT119
  NCTC10977_00819 (MrdB) [SQH64298.1]
  NCTC10977_00976 (FtsW) [SQH64445.1]
GT129
  NCTC10977_01272 [SQH64726.1]
CE9
  NCTC10977_01720 (NagA) [SQH65152.1]
CE11
  NCTC10977_00983 (LpxC) [SQH64452.1]
CBM48+GH13
  NCTC10977_01406 (GlgB) [SQH64860.1]
  NCTC10977_01407 (GlgX) [SQH64861.1]
CBM50
  NCTC10977_00432 (NlpD) [SQH63931.1]
CBM50+CBM50+CBM50
  NCTC10977_01192 (AmiB) [SQH64654.1]